MapMan bin: DNA damage response > homologous recombination repair (HR) > Smc5-Smc6 complex > NSE5-NSE6 subcomplex > component NSE6/SNI1
Species: Miscanthus sinensis
Database: MapMan bin assignment (PLAZA 5.0)
Identifier: 14.3.6.3.2
Parent bin: DNA damage response > homologous recombination repair (HR) > Smc5-Smc6 complex > NSE5-NSE6 subcomplex

Genes assigned to this bin (2):
- Misin07G065300
- Misin08G066100
